AGORA2 Roseburia hominis ERR1022292: Galactose metabolism
Organism: Roseburia hominis ERR1022292
6 reactions and 25 genes.

reaction | equation | compartment | EC | gene rule | PMID
6-phospho-beta-galactosidase | H2O + Lactose 6-phosphate ⇌ 6-Phospho-D-galactose + beta D-glucose | cytosol | 3.2.1.85 | ERR1022292.contigs.RAST.CDS.4391 | -
b-galactosidase | H2O + Lactose → D-Galactose + D-glucose | cytosol | 3.2.1.23 | ERR1022292.contigs.RAST.CDS.2205 or ERR1022292.contigs.RAST.CDS.5870 or ERR1022292.contigs.RAST.CDS.4097 or ERR1022292.contigs.RAST.CDS.4096 or ERR1022292.contigs.RAST.CDS.1095 or ERR1022292.contigs.RAST.CDS.3573 or ERR1022292.contigs.RAST.CDS.163 or ERR1022292.contigs.RAST.CDS.1105 or ERR1022292.contigs.RAST.CDS.4106 or ERR1022292.contigs.RAST.CDS.41 or ERR1022292.contigs.RAST.CDS.161 | -
Galactokinase | ATP + D-Galactose → ADP + D-galactopyranose 1-phosphate + H+ | cytosol | 2.7.1.6 | ERR1022292.contigs.RAST.CDS.4389 or ERR1022292.contigs.RAST.CDS.54 or ERR1022292.contigs.RAST.CDS.5653 or ERR1022292.contigs.RAST.CDS.3635 or ERR1022292.contigs.RAST.CDS.1107 or ERR1022292.contigs.RAST.CDS.2303 or ERR1022292.contigs.RAST.CDS.1266 | -
Galactose-1-Phosphate Uridylyltransferase | D-galactopyranose 1-phosphate + H+ + UTP ⇌ Diphosphate + UDP-D-galactose(2-) | cytosol | 2.7.7.10, 2.7.7.64 | ERR1022292.contigs.RAST.CDS.1108 or ERR1022292.contigs.RAST.CDS.5655 | -
UDPglucose 4-Epimerase | UDPglucose ⇌ UDP-D-galactose(2-) | cytosol | 5.1.3.2 | ERR1022292.contigs.RAST.CDS.55 or ERR1022292.contigs.RAST.CDS.5079 or ERR1022292.contigs.RAST.CDS.5027 or ERR1022292.contigs.RAST.CDS.3334 | -
UDPglucose-Hexose-1-Phosphate Uridylyltransferase | D-galactopyranose 1-phosphate + UDPglucose ⇌ D-Glucose 1-phosphate + UDP-D-galactose(2-) | cytosol | 2.7.7.12 | - | -